Organism: Sisymbrium irio
Source: PlantRegMap
Method: promoter scan with the factor's binding motif, no further support

Genes with the motif in their promoter (1252):
676695156 676695210 676695212 676695278 676695308 676695324 676695380 676695416 676695538 676695540 676695592 676695616 676695654 676695664 676695672 676695758 676695798 676695914 676696124 676696198 676696242 676696264 676696312 676696322 676696410
676696434 676696686 676696698 676696772 676696808 676696820 676697044 676697082 676697114 676697120 676697124 676697478 676697512 676697534 676697694 676697716 676697722 676697726 676697734 676697748 676697960 676697992 676697994 676698032 676698132
676698254 676698258 676698264 676698300 676698382 676698558 676698680 676698718 676698792 676698800 676698804 676698822 676698994 676699058 676699072 676699082 676699092 676699144 676699220 676699312 676699326 676699396 676699488 676699528 676699820
676699930 676699976 676700192 676700224 676700294 676700376 676700392 676700594 676700676 676700906 676700980 676701126 676701130 676701138 676701212 676701228 676701294 676701340 676701358 676701374 676701492 676701638 676701670 676701698 676701708
676701722 676701730 676701786 676701806 676701824 676701846 676701854 676701874 676701882 676702022 676702056 676702080 676702084 676702152 676702172 676702234 676702394 676702464 676702612 676702656 676702684 676702772 676702806 676702838 676702878
676702990 676703086 676703120 676703154 676703172 676703222 676703274 676703280 676703352 676703534 676703578 676703588 676703606 676703644 676703730 676703740 676703792 676703842 676703900 676703902 676703958 676704054 676704108 676704166 676704168
676704216 676704218 676704274 676704284 676704286 676704342 676704440 676704500 676704510 676704516 676704518 676704540 676704626 676704824 676704892 676704904 676705088 676705142 676705210 676705330 676705332 676705402 676705448 676705506 676705602
676705694 676705804 676705928 676705964 676705972 676706016 676706052 676706076 676706184 676706282 676706336 676706344 676706398 676706450 676706496 676706810 676706826 676706868 676706916 676706918 676706938 676706944 676707034 676707036 676707062
676707074 676707132 676707170 676707320 676707332 676707390 676707508 676707534 676707586 676707674 676707710 676707854 676707968 676708096 676708100 676708146 676708202 676708278 676708282 676708284 676708348 676708350 676708474 676708626 676708750
676708764 676708814 676708884 676708930 676709056 676709098 676709216 676709464 676709542 676709576 676709580 676709604 676709614 676709664 676709800 676709924 676709966 676709974 676709978 676710126 676710154 676710170 676710216 676710340 676710392
676710400 676710562 676710638 676710660 676710818 676710856 676710998 676711114 676711226 676711228 676711306 676711386 676711470 676711508 676711526 676711622 676711628 676711712 676711714 676711754 676711798 676711852 676711866 676711896 676712014
676712072 676712082 676712160 676712254 676712260 676712288 676712318 676712342 676712590 676712724 676712996 676713070 676713122 676713128 676713170 676713396 676713496 676713498 676713554 676713786 676713952 676714054 676714178 676714218 676714290
676714308 676714584 676714664 676714682 676714718 676714848 676714850 676715048 676715126 676715148 676715188 676715204 676715230 676715256 676715326 676715376 676715610 676715646 676715848 676715890 676715932 676715948 676715988 676716134 676716202
676716330 676716418 676716462 676716480 676716482 676716556 676716770 676716784 676716984 676717012 676717068 676717070 676717102 676717202 676717298 676717328 676717346 676717456 676717612 676717942 676717972 676718018 676718150 676718160 676718168
676718176 676718258 676718444 676718662 676718698 676718772 676719004 676719122 676719140 676719212 676719318 676719340 676719664 676719684 676719700 676719842 676719856 676719922 676720136 676720234 676720402 676720754 676721012 676721024 676721430
676721514 676721570 676721698 676721726 676721738 676721740 676721756 676721812 676721858 676721888 676721970 676721982 676721986 676722084 676722132 676722164 676722272 676722286 676722356 676722360 676722362 676722456 676722586 676722718 676722768
676722770 676722780 676722810 676722816 676722886 676722990 676722996 676723016 676723044 676723066 676723118 676723184 676723206 676723290 676723452 676723806 676723810 676723842 676723844 676724064 676724138 676724252 676724302 676724476 676724518
676724836 676724862 676724880 676724926 676724938 676725104 676725368 676725414 676725438 676725632 676725744 676725774 676726246 676726344 676726354 676726442 676726454 676726478 676726480 676726696 676726868 676726872 676726874 676726902 676727016
676727400 676727456 676727462 676727666 676727702 676727750 676727800 676727956 676728362 676728370 676728632 676728696 676728848 676728862 676728872 676728930 676729046 676729202 676729210 676729222 676729394 676729410 676729462 676729478 676729704
676729724 676729856 676729916 676729956 676730008 676730010 676730064 676730166 676730332 676730572 676730982 676731028 676731100 676731268 676731448 676731552 676731560 676731594 676731682 676731778 676731802 676731804 676731842 676731856 676731886
676731976 676732022 676732144 676732240 676732250 676732320 676732378 676732392 676732500 676732588 676732820 676732862 676732872 676732916 676732926 676733014 676733058 676733066 676733168 676733200 676733234 676733310 676733462 676733500 676733746
676733764 676733778 676733818 676733838 676733960 676734088 676734090 676734190 676734352 676734390 676734422 676734490 676734496 676734644 676734816 676734844 676734882 676734966 676735170 676735650 676735698 676735746 676735752 676735912 676736076
676736102 676736118 676736124 676736220 676736280 676736346 676736372 676736506 676736712 676736740 676736782 676736822 676736892 676737000 676737190 676737228 676737316 676737344 676737346 676737380 676737390 676737404 676737474 676737510 676737520
676737842 676738030 676738232 676738258 676738266 676738384 676738582 676738856 676738914 676738958 676739008 676739052 676739098 676739234 676739308 676739380 676739480 676739508 676739608 676739694 676739830 676739866 676739926 676739942 676740068
676740090 676740174 676740202 676740228 676740334 676740446 676740512 676740544 676740594 676740608 676740784 676740802 676740868 676740872 676740936 676740938 676740942 676741174 676741286 676741348 676741852 676741890 676742030 676742032 676742162
676742264 676742298 676742386 676742390 676742642 676742644 676742692 676742766 676742828 676742988 676743076 676743168 676743418 676743420 676743536 676743582 676743628 676743756 676743844 676743898 676743972 676744146 676744188 676744190 676744276
676744312 676744322 676744424 676744460 676744482 676744614 676744616 676744746 676744770 676745072 676745108 676745180 676745422 676745508 676745752 676745966 676746230 676746294 676746456 676746504 676746612 676746620 676746636 676746638 676746704
676746744 676746784 676746790 676746864 676746872 676746946 676747080 676747222 676747308 676747310 676747312 676747440 676747516 676747566 676747662 676747838 676748272 676748286 676748382 676748416 676748468 676748494 676748550 676748612 676748666
676748708 676748716 676748720 676748934 676749106 676749168 676749222 676749408 676749446 676749450 676749652 676749706 676749718 676749830 676749980 676750160 676750252 676750586 676750710 676750800 676750846 676750852 676750970 676750996 676751010
676751186 676751306 676751358 676751364 676751410 676751718 676752054 676752056 676752190 676752252 676752374 676752582 676752596 676752684 676752878 676752890 676752928 676752958 676752988 676752994 676752996 676753040 676753096 676753104 676753144
676753336 676753412 676753458 676753494 676753510 676753534 676753892 676753976 676754008 676754040 676754248 676754250 676754500 676754512 676754544 676754742 676754948 676755144 676755146 676755236 676755252 676755394 676755618 676755622 676755662
676755710 676755766 676755878 676756142 676756144 676756218 676756398 676756444 676756450 676756494 676756520 676756536 676756568 676756640 676756642 676756846 676757060 676757206 676757316 676757318 676757428 676757554 676757922 676758062 676758126
676758152 676758190 676758232 676758242 676758256 676758330 676758332 676758370 676758544 676758732 676759390 676759456 676759528 676759576 676759582 676759798 676759870 676759920 676759922 676759970 676760076 676760230 676760388 676760580 676760642
676760866 676761084 676761368 676761384 676761560 676761618 676761900 676761902 676761994 676762042 676762054 676762074 676762096 676762350 676762424 676762432 676762820 676762870 676763038 676763040 676763096 676763200 676763282 676763312 676763316
676763504 676763546 676763724 676763990 676764016 676764024 676764066 676764086 676764154 676764206 676764224 676764430 676764556 676764558 676764562 676764778 676764784 676764830 676764934 676765200 676765202 676765306 676765550 676765588 676765610
676765854 676765882 676765908 676765910 676765922 676765958 676765986 676766142 676766168 676766320 676766474 676766480 676766496 676766686 676766696 676766726 676766786 676766958 676767046 676767142 676767258 676767284 676767432 676767466 676767486
676767700 676767706 676767988 676768144 676768188 676768208 676768210 676768216 676768292 676768384 676768400 676768410 676768436 676768438 676768494 676768508 676768682 676768728 676768734 676768860 676769056 676769098 676769184 676769200 676769250
676769286 676769490 676769500 676769558 676769656 676769802 676770026 676770114 676770130 676770254 676770272 676770286 676770336 676770356 676770364 676770556 676770558 676770616 676770656 676770808 676770816 676770846 676770896 676770934 676770970
676771076 676771124 676771156 676771166 676771244 676771258 676771260 676771368 676771420 676771508 676771520 676771638 676771644 676771682 676771702 676771706 676771744 676771768 676771770 676771904 676771942 676771944 676771946 676771948 676772114
676772122 676772132 676772152 676772266 676772366 676772404 676772488 676772496 676772618 676772968 676773032 676773086 676773268 676773384 676773388 676773576 676773590 676773674 676773792 676773796 676773818 676773904 676774008 676774028 676774080
676774086 676774184 676774438 676774500 676774558 676774606 676774700 676774902 676774942 676774980 676774996 676775148 676775238 676775644 676775674 676775720 676775790 676775848 676775956 676776098 676776190 676776300 676776352 676776354 676776442
676776482 676776514 676776522 676776590 676776678 676776724 676776784 676776880 676776958 676777036 676777218 676777232 676777400 676777452 676777470 676777528 676777572 676777592 676777622 676777624 676777638 676777646 676777726 676777884 676777916
676778028 676778094 676778126 676778254 676778256 676778356 676778468 676778508 676778510 676778546 676778618 676778750 676778844 676778850 676778856 676778860 676778866 676778914 676778982 676779026 676779096 676779138 676779428 676779480 676779496
676779510 676779638 676779644 676779670 676779706 676779708 676779810 676779946 676779988 676780034 676780054 676780242 676780260 676780292 676780482 676780494 676780522 676780572 676780578 676780774 676781078 676781108 676781190 676781404 676781588
676781652 676781888 676781934 676782002 676782050 676782136 676782138 676782222 676782238 676782250 676782252 676782306 676782520 676782566 676782604 676782686 676782734 676782746 676782760 676782798 676782848 676782934 676782960 676782962 676782964
676783296 676783516 676783532 676783536 676783584 676783680 676783714 676783756 676783890 676783920 676783964 676784008 676784098 676784148 676784248 676784302 676784490 676784634 676784764 676785158 676785214 676785346 676785438 676785570 676785836
676785896 676786030 676786042 676786074 676786112 676786274 676786308 676786332 676786406 676786484 676786496 676786716 676786810 676786948 676786952 676786954 676787018 676787274 676787322 676787436 676787516 676787650 676787654 676788056 676788090
676788310 676788568 676788606 676788786 676788814 676788884 676789018 676789196 676789434 676789440 676789472 676789594 676789616 676789672 676790100 676790184 676790274 676790316 676790360 676790370 676790508 676790598 676790752 676790818 676790848
676790940 676791056 676791104 676791210 676791304 676791346 676791352 676791422 676791478 676791530 676791542 676791598 676791782 676791878 676791896 676791996 676792178 676792198 676792216 676792224 676792250 676792518 676792538 676792632 676792698
676792718 676792790 676792890 676793146 676793186 676793206 676793310 676793318 676793328 676793498 676793858 676793914 676793958 676794052 676794082 676794100 676794144 676794172 676794198 676794212 676794214 676794306 676794378 676794416 676794450
676794576 676795022

Regulon: 676728560 targets
